Organism: Gilliamella intestini. Proteins placed by automatic annotation (unreviewed entries).

Sub-pathway: L-tryptophan from chorismate
Step 1 of 5: anthranilate synthase (EC 4.1.3.27). Genes: GA0061080_100288 (A0A1C3Z1J4)
  chorismate + L-glutamine = anthranilate + pyruvate + L-glutamate + H(+) [RHEA:21732]
Step 2 of 5: anthranilate phosphoribosyltransferase (EC 2.4.2.18). Genes: trpD (GA0061080_100287, A0A1C3Z1N6)
  N-(5-phospho-beta-D-ribosyl)anthranilate + diphosphate = 5-phospho-alpha-D-ribose 1-diphosphate + anthranilate [RHEA:11768]
Step 4 of 5: indole-3-glycerol-phosphate synthase (EC 4.1.1.48); phosphoribosylanthranilate isomerase (EC 5.3.1.24). Genes: trpC (GA0061080_100286, A0A1C3Z1H0)
  1-(2-carboxyphenylamino)-1-deoxy-D-ribulose 5-phosphate + H(+) = (1S,2R)-1-C-(indol-3-yl)glycerol 3-phosphate + CO2 + H2O [RHEA:23476]
  N-(5-phospho-beta-D-ribosyl)anthranilate = 1-(2-carboxyphenylamino)-1-deoxy-D-ribulose 5-phosphate [RHEA:21540]
Step 5 of 5: tryptophan synthase (EC 4.2.1.20). Genes: trpA (GA0061080_100284, A0A1C3Z1D0), trpB (GA0061080_100285, A0A1C3Z1K2)
  (1S,2R)-1-C-(indol-3-yl)glycerol 3-phosphate + L-serine = D-glyceraldehyde 3-phosphate + L-tryptophan + H2O [RHEA:10532]

Pathway: L-tryptophan biosynthesis (amino-acid biosynthesis) in Gilliamella intestini.
